DTTP biosynthesis in Skermanella aerolata

Class: Pyrimidine metabolism. Proteins placed by automatic annotation (unreviewed entries).

Member: thymidylate synthase (FAD) (EC 2.1.1.148). Genes: thyX (SAE02_17160, A0A512DM78)
  dUMP + (6R)-5,10-methylene-5,6,7,8-tetrahydrofolate + NADPH + H(+) = dTMP + (6S)-5,6,7,8-tetrahydrofolate + NADP(+) [RHEA:29043]
